Cell cycle organisation > mitosis and meiosis > meiotic recombination > meiotic crossover > class I interference-sensitive crossover pathway > SHOC1-PTD heterodimer
Zoysia japonica ssp. nagirizaki, MapMan bin assignment (PLAZA 5.0)

Identifier: 13.3.5.5.1.4
Parent bin: Cell cycle organisation > mitosis and meiosis > meiotic recombination > meiotic crossover > class I interference-sensitive crossover pathway
Child terms with annotated genes: Cell cycle organisation > mitosis and meiosis > meiotic recombination > meiotic crossover > class I interference-sensitive crossover pathway > SHOC1-PTD heterodimer > component PTD (1)

Cell cycle organisation > mitosis and meiosis > meiotic recombination > meiotic crossover > class I interference-sensitive crossover pathway > SHOC1-PTD heterodimer > component PTD (1):
- Zjn_sc00012.1.g00480.1.am.mkhc
